Selenocysteinyl-tRNA(Sec) biosynthesis in Pheucticus melanocephalus

Class: Aminoacyl-tRNA biosynthesis. Proteins placed by automatic annotation (unreviewed entries).

Sub-pathway: selenocysteinyl-tRNA(Sec) from L-seryl-tRNA(Sec) (archaeal/eukaryal route)
Step 2 of 2: O-phospho-L-seryl-tRNA(Sec):L-selenocysteinyl-tRNA synthase (EC 2.9.1.2). Genes: Sepsecs (PHEMEL_R05080, A0A7K7D208)
  O-phospho-L-seryl-tRNA(Sec) + selenophosphate + H2O = L-selenocysteinyl-tRNA(Sec) + 2 phosphate [RHEA:25041]
